Tetrahydrofolate interconversion in Marinobacter panjinensis

Class: One-carbon metabolism. Proteins placed by automatic annotation (unreviewed entries).

Member: glycine hydroxymethyltransferase (EC 2.1.2.1). Genes: glyA (FDP08_19490, A0A4U6QRV9)
  (6R)-5,10-methylene-5,6,7,8-tetrahydrofolate + glycine + H2O = (6S)-5,6,7,8-tetrahydrofolate + L-serine [RHEA:15481]
Member: methylenetetrahydrofolate reductase (NADH) (EC 1.5.1.54); methylenetetrahydrofolate reductase [NAD(P)H] (EC 1.5.1.20). Genes: metF (FDP08_08370, A0A4V6Y703)
  (6S)-5-methyl-5,6,7,8-tetrahydrofolate + NAD(+) = (6R)-5,10-methylene-5,6,7,8-tetrahydrofolate + NADH + H(+) [RHEA:19821]
Member: formate--tetrahydrofolate ligase (EC 6.3.4.3). Genes: fhs (FDP08_18045, A0A4V6CT71)
  (6S)-5,6,7,8-tetrahydrofolate + formate + ATP = (6R)-10-formyltetrahydrofolate + ADP + phosphate [RHEA:20221]
Member: methenyltetrahydrofolate cyclohydrolase (EC 3.5.4.9); methylenetetrahydrofolate dehydrogenase (NADP(+)) (EC 1.5.1.5). Genes: folD (FDP08_01380, A0A4U6R0C1), folD (FDP08_04625, A0A4U6R1P1)
  (6R)-5,10-methenyltetrahydrofolate + H2O = (6R)-10-formyltetrahydrofolate + H(+) [RHEA:23700]
  (6R)-5,10-methylene-5,6,7,8-tetrahydrofolate + NADP(+) = (6R)-5,10-methenyltetrahydrofolate + NADPH [RHEA:22812]
